L-serine biosynthesis in Brucella gallinifaecis

Class: Amino-acid biosynthesis. Proteins placed by automatic annotation (unreviewed entries).

Sub-pathway: L-serine from 3-phospho-D-glycerate
Step 1 of 3: phosphoglycerate dehydrogenase (EC 1.1.1.95). Genes: FHY56_11210 (A0A502BLT4)
  (2R)-3-phosphoglycerate + NAD(+) = 3-phosphooxypyruvate + NADH + H(+) [RHEA:12641]
Step 1 of 3: phosphoglycerate dehydrogenase (EC 1.1.1.95); 2-oxoglutarate reductase (EC 1.1.1.399). Genes: serA (FHY56_15245, A0A502BJR5)
  (2R)-3-phosphoglycerate + NAD(+) = 3-phosphooxypyruvate + NADH + H(+) [RHEA:12641]
  (R)-2-hydroxyglutarate + NAD(+) = 2-oxoglutarate + NADH + H(+) [RHEA:49612]
Step 2 of 3: phosphoserine transaminase (EC 2.6.1.52). Genes: FHY56_11215 (A0A502BMN6)
  O-phospho-L-serine + 2-oxoglutarate = 3-phosphooxypyruvate + L-glutamate [RHEA:14329]
Step 3 of 3: phosphoserine phosphatase (EC 3.1.3.3). Genes: serB (FHY56_04000, A0A502BUL9)
  O-phospho-L-serine + H2O = L-serine + phosphate [RHEA:21208]
  O-phospho-D-serine + H2O = D-serine + phosphate [RHEA:24873]
